MapMan bin: Cellular respiration > tricarboxylic acid cycle > succinate dehydrogenase complex > components > component SDH5
Species: Punica granatum
Database: MapMan bin assignment (PLAZA 5.0)
Identifier: 2.3.6.1.5
Parent bin: Cellular respiration > tricarboxylic acid cycle > succinate dehydrogenase complex > components

Genes assigned to this bin (2):
- PGR031G1065
- PGR083G0008
